Glutathione metabolism in Lelliottia amnigena
Subsystem of Lelliottia_amnigena_S31_bc31__testmultiplegenomes_RAST_fbamodel_SEED_model (TheMEMOLab/SalmonMicrobialGenomeAtlas_SMGA), a genome-scale metabolic model of Lelliottia amnigena. It holds 8 reactions and 29 genes.
The model file names no subsystems; reactions are grouped by the subsystem or pathway that their identifiers have in BiGG, VMH, KEGG or MetaCyc, so a group may be only a fragment of its pathway.

reaction | equation | compartment | EC | gene rule | PMID
rxn00351_c0: gamma-L-Glutamyl-L-cysteine:glycine ligase (ADP-forming) | ATP + Glycine + gamma-Glutamylcysteine → ADP + Phosphate + GSH + H+ | cytosol_0 | 6.3.2.3 | Lelliottia_amnigena_S31_bc31__testmultiplegenomes.RAST.CDS.3492 or Lelliottia_amnigena_S31_bc31__testmultiplegenomes.RAST.CDS.3491 | -
rxn01404_c0: gamma-L-Glutamyl-L-cysteinyl-glycine:spermidine amidase | H2O + Glutathionylspermidine ⇌ GSH + Spermidine | cytosol_0 | 3.5.1.-, 3.5.1.78 | Lelliottia_amnigena_S31_bc31__testmultiplegenomes.RAST.CDS.3381 | -
rxn00205_c0: Glutathione:hydrogen-peroxide oxidoreductase | H2O2 + 2 GSH → 2 H2O + Oxidized glutathione | cytosol_0 | 1.11.1.9 | Lelliottia_amnigena_S31_bc31__testmultiplegenomes.RAST.CDS.4060 or Lelliottia_amnigena_S31_bc31__testmultiplegenomes.RAST.CDS.4059 or Lelliottia_amnigena_S31_bc31__testmultiplegenomes.RAST.CDS.7293 | -
rxn00086_c0: glutathione:NADP+ oxidoreductase | NADP + 2 GSH ⇌ NADPH + H+ + Oxidized glutathione | cytosol_0 | 1.6.4.2, 1.8.1.7 | Lelliottia_amnigena_S31_bc31__testmultiplegenomes.RAST.CDS.2636 | -
rxn00350_c0: glutathione gamma glutamylaminopeptidase | H2O + GSH ⇌ L-Glutamate + Cys-Gly | cytosol_0 | 2.3.2.2, 3.4.19.13 | Lelliottia_amnigena_S31_bc31__testmultiplegenomes.RAST.CDS.772 or Lelliottia_amnigena_S31_bc31__testmultiplegenomes.RAST.CDS.2718 or Lelliottia_amnigena_S31_bc31__testmultiplegenomes.RAST.CDS.774 or Lelliottia_amnigena_S31_bc31__testmultiplegenomes.RAST.CDS.773 or Lelliottia_amnigena_S31_bc31__testmultiplegenomes.RAST.CDS.2719 or Lelliottia_amnigena_S31_bc31__testmultiplegenomes.RAST.CDS.2720 | -
rxn00646_c0: L-Glutamate:L-cysteine gamma-ligase (ADP-forming) | ATP + L-Glutamate + L-Cysteine → ADP + Phosphate + H+ + gamma-Glutamylcysteine | cytosol_0 | 6.3.2.2 | Lelliottia_amnigena_S31_bc31__testmultiplegenomes.RAST.CDS.3794 or Lelliottia_amnigena_S31_bc31__testmultiplegenomes.RAST.CDS.3793 or Lelliottia_amnigena_S31_bc31__testmultiplegenomes.RAST.CDS.3795 or Lelliottia_amnigena_S31_bc31__testmultiplegenomes.RAST.CDS.3792 or Lelliottia_amnigena_S31_bc31__testmultiplegenomes.RAST.CDS.3796 | -
rxn00650_c0: L cysteinylglycine dipeptidase | H2O + Cys-Gly ⇌ Glycine + L-Cysteine | cytosol_0 | 3.4.11.1, 3.4.11.2, 3.4.11.23 | (Lelliottia_amnigena_S31_bc31__testmultiplegenomes.RAST.CDS.5689 or Lelliottia_amnigena_S31_bc31__testmultiplegenomes.RAST.CDS.853) or Lelliottia_amnigena_S31_bc31__testmultiplegenomes.RAST.CDS.5998 or (Lelliottia_amnigena_S31_bc31__testmultiplegenomes.RAST.CDS.5755 or Lelliottia_amnigena_S31_bc31__testmultiplegenomes.RAST.CDS.5756) or (Lelliottia_amnigena_S31_bc31__testmultiplegenomes.RAST.CDS.6760 or Lelliottia_amnigena_S31_bc31__testmultiplegenomes.RAST.CDS.3043 or Lelliottia_amnigena_S31_bc31__testmultiplegenomes.RAST.CDS.3041 or Lelliottia_amnigena_S31_bc31__testmultiplegenomes.RAST.CDS.3042) or Lelliottia_amnigena_S31_bc31__testmultiplegenomes.RAST.CDS.5998 or (Lelliottia_amnigena_S31_bc31__testmultiplegenomes.RAST.CDS.6705 or Lelliottia_amnigena_S31_bc31__testmultiplegenomes.RAST.CDS.6704) | -
rxn01403_c0: gamma-L-Glutamyl-L-cysteinyl-glycine:spermidine ligase (ADP-forming) | ATP + GSH + Spermidine → ADP + Phosphate + H+ + Glutathionylspermidine | cytosol_0 | 6.3.1.8, 6.3.1.9 | Lelliottia_amnigena_S31_bc31__testmultiplegenomes.RAST.CDS.3381 | -